Organism: Litchfieldia salsa. Proteins placed by automatic annotation (unreviewed entries).

Other members. Genes: SAMN05216565_101404 (A0A1H0PQ56)

Pathway: xylan degradation (glycan degradation) in Litchfieldia salsa.
